Regulon: LOC104229532 targets
Species: Nicotiana sylvestris
Database: PlantRegMap

Genes with the motif in their promoter (115):
LOC104211849, LOC104240652, LOC104210009, LOC104236467, LOC104219057, LOC104245588, LOC104231331, LOC104229252, LOC104211107, LOC104236501, LOC104238365, LOC104249282, LOC104237942, LOC104216241, LOC104232455, LOC104240506, LOC104243149, LOC104231625, LOC104230838, LOC104235673, LOC104212541, LOC104223564, LOC104215621, LOC104211662, LOC104244927,
LOC104212838, LOC104225017, LOC104217495, LOC104246195, LOC104216125, LOC104214940, LOC104216124, LOC104248916, LOC104210617, LOC104233689, LOC104242190, LOC104243480, LOC104231043, LOC104213491, LOC104214779, LOC104247266, TRNAS-GCU, LOC104239185, LOC104217314, LOC104243030, LOC104235329, LOC104234627, LOC104249211, LOC104246559, LOC104212411,
LOC104243335, LOC104242187, LOC104244482, LOC104238393, LOC104221859, LOC104228916, LOC104219192, LOC104212933, LOC104213697, LOC104229651, LOC104241468, LOC104226160, LOC104244406, LOC104228486, LOC104219857, LOC104242463, LOC104210873, LOC104223106, LOC104215115, LOC104229732, LOC104220479, LOC104222344, LOC104239824, LOC104224161, LOC104238167,
LOC104236308, LOC104233349, LOC104233571, TRNAK-UUU, LOC104212687, LOC104241171, LOC104228059, LOC104244460, LOC104224837, LOC104215887, LOC104242119, LOC104213206, LOC104220272, LOC104213068, LOC104222032, LOC104239002, LOC104224448, LOC104217153, LOC104217085, LOC104210411, LOC104235412, LOC104226953, LOC104228914, LOC104220015, LOC104226361,
LOC104213067, LOC104229057, LOC104234614, LOC104248960, LOC104231125, LOC104218266, TRNAN-GUU, LOC104228110, LOC104233685, LOC104238137, LOC104249955, LOC104216459, LOC104214633, LOC104239556, LOC104231325
